One subsystem of EMBL GEMs Methylosarcina fibrata AML C10, a genome-scale metabolic model of Methylosarcina fibrata AML C10: 23 reactions and 11 genes.
The model file names no subsystems; reactions are grouped by the subsystem or pathway that their identifiers have in BiGG, VMH, KEGG or MetaCyc, so a group may be only a fragment of its pathway.

- Acetoacetate [extracellular space] + H+ [extracellular space] ⇌ Acetoacetate [cytosol] + H+ [cytosol]. Acetoacetate transport via proton symport, no gene assigned.
- Acetaldehyde [extracellular space] ⇌ Acetaldehyde [cytosol]. Acetaldehyde reversible transport, spontaneous (no gene).
- L-Alanine [extracellular space] + H+ [extracellular space] ⇌ L-Alanine [cytosol] + H+ [cytosol]. L alanine reversible transport via proton symport, encoded by WP_020562910.1.
- L-Alanine [extracellular space] + Sodium [extracellular space] → L-Alanine [cytosol] + Sodium [cytosol]. Alanine-Sodium symporter, encoded by WP_020562910.1.
- Benzoate [extracellular space] ⇌ Benzoate [cytosol]. Benzoate transport (diffusion), spontaneous (no gene).
- CO2 [extracellular space] ⇌ CO2 [cytosol]. CO2 transporter via diffusion, spontaneous (no gene).
- D-Glucose [extracellular space] + H+ [extracellular space] → D-Glucose [cytosol] + H+ [cytosol]. D-glucose transport in via proton symport, encoded by WP_020561838.1.
- D-Glyceraldehyde [extracellular space] ⇌ D-Glyceraldehyde [cytosol]. Glyceraldehyde facilitated diffusion, no gene assigned.
- Glycine [extracellular space] + H+ [extracellular space] ⇌ Glycine [cytosol] + H+ [cytosol]. Glycine reversible transport via proton symport, encoded by WP_020562910.1.
- H2O [extracellular space] ⇌ H2O [cytosol]. H2O transport via diffusion, encoded by WP_020562303.1 (can also be spontaneous).
- Hydrogen sulfide [extracellular space] ⇌ Hydrogen sulfide [cytosol]. H2St, spontaneous (no gene).
- H+ [extracellular space] + Potassium [extracellular space] → H+ [cytosol] + Potassium [cytosol]. Potassium reversible transport  via proton symport, encoded by WP_020562782.1 or WP_020564316.1.
- H+ [extracellular space] + Lactose [extracellular space] ⇌ H+ [cytosol] + Lactose [cytosol]. Lactose transport via proton symport, no gene assigned.
- Sodium [cytosol] + H+ [extracellular space] → H+ [cytosol] + Sodium [extracellular space]. Sodium proton antiporter  HNA is 11, encoded by WP_020563643.1.
- Ammonium [extracellular space] ⇌ Ammonium [cytosol]. Ammonia reversible transport, encoded by WP_033412190.1 (can also be spontaneous).
- Nitric oxide [extracellular space] ⇌ Nitric oxide [cytosol]. NO transport (diffusion), no gene assigned.
- O2 [extracellular space] ⇌ O2 [cytosol]. O2 transport  diffusion, spontaneous (no gene).
- H+ [extracellular space] + Phosphate [extracellular space] ⇌ H+ [cytosol] + Phosphate [cytosol]. Phosphate reversible transport via symport, encoded by WP_020565052.1.
- Sodium [extracellular space] + (R)-Pantothenate [extracellular space] ⇌ Sodium [cytosol] + (R)-Pantothenate [cytosol]. Pantothenate sodium symporter, encoded by WP_020562879.1.
- 2 Sodium [extracellular space] + Sulfate [extracellular space] → 2 Sodium [cytosol] + Sulfate [cytosol]. SO4t4 2, encoded by WP_020564936.1.
- Spermidine [cytosol] + H+ [extracellular space] → H+ [cytosol] + Spermidine [extracellular space]. Spermidine transport out via proton antiport, encoded by WP_020563353.1.
- H+ [extracellular space] + Succinate [extracellular space] ⇌ H+ [cytosol] + Succinate [cytosol]. Succinate transport via proton symport, no gene assigned.
- Urea [extracellular space] ⇌ Urea [cytosol]. Urea transport via facilitate diffusion, no gene assigned.

Subsystem: Transport, extracellular